B cell receptor signaling pathway - Hipposideros armiger (great roundleaf bat)
KEGG pathway hai04662
Organism: Hipposideros armiger (great roundleaf bat) (Eukaryotes > Animals > Mammals > Chiroptera)
Projected from a reference pathway through KEGG orthologs, so not all of it need apply to this organism.
Class: Organismal Systems > Immune system

B cells are an important component of adaptive immunity. They produce and secrete millions of different antibody molecules, each of which recognizes a different (foreign) antigen. The B cell receptor (BCR) is an integral membrane protein complex that is composed of two immunoglobulin (Ig) heavy chains, two Ig light chains and two heterodimers of Ig-alpha and Ig-beta. After BCR ligation by antigen, three main protein tyrosine kinases (PTKs) -the SRC-family kinase LYN, SYK and the TEC-family kinase BTK- are activated. Phosphatidylinositol 3-kinase (PI3K) and phospholipase C-gamma 2 (PLC-gamma 2) are important downstream effectors of BCR signalling. This signalling ultimately results in the expression of immediate early genes that further activate the expression of other genes involved in B cell proliferation, differentiation and Ig production as well as other processes.

[Interactions and regulation (reference wiring, genes placed by orthology)]
LYN phosphorylates CD79A, CD79B, BTK/TIMM29, SYK and CD19.
LYN activates DAPP1 by phosphorylation.
LYN activates 109392361 [BANK1]/109392362 [BANK1].
SYK phosphorylates BLNK and PLCG2.
SYK activates PIK3AP1 by phosphorylation.
BLNK binds BTK/TIMM29 and GRB2.
BTK/TIMM29 phosphorylates PLCG2.
PLCG2 binds BLNK.
PLCG2 is linked to RASGRP3 and PRKCB via Diacylglycerol.
PLCG2 activates D-myo-Inositol 1,4,5-trisphosphate.
PRKCB activates CARD11 by phosphorylation.
RASGRP3 activates HRAS group (HRAS, KRAS, NRAS, 109385150 [HRAS]).
HRAS group acts indirectly on FOS/JUN/109371257 [JUN].
HRAS group activates RAF1.
RAF1 activates MAP2K1/MAP2K2 by phosphorylation.
MAP2K1/MAP2K2 activates MAPK3/MAPK1 by phosphorylation.
MAPK3/MAPK1 activates FOS/JUN/109371257 [JUN] by phosphorylation.
GRB2 binds SOS2/SOS1.
SOS2/SOS1 activates RASGRP3.
PIK3AP1 binds PIK3CA group (PIK3CA, PIK3CD, PIK3CB, PIK3R3, PIK3R2, PIK3R1).
PIK3CA group is linked to AKT2 group (AKT2, AKT1, AKT3, 109385878 [AKT]) via Phosphatidylinositol-3,4,5-trisphosphate.
AKT2 group inhibits GSK3B by phosphorylation.
AKT2 group phosphorylates the complex of IKBKB + IKBKG + CHUK.
DAPP1 activates RAC1/RAC2/RAC3.
109392361 [BANK1]/109392362 [BANK1] binds PLCG2.
CD19 activates PIK3CA group and VAV1 group (VAV1, VAV2, 109374297 [VAV], 109375381 [VAV]).
PTPN6 binds 109372459 [LILR] group (109372459 [LILR], 109372464 [LILR], 109372490 [LILR], 109372492 [LILR], 109378735 [LILR]), CD22 and CD72.
PTPN6 inhibits BTK/TIMM29 and SYK by dephosphorylation.
BLK binds 109392361 [BANK1]/109392362 [BANK1].
BLK activates PLCG2 by phosphorylation.
VAV1 group binds BLNK.
VAV1 group activates RAC1/RAC2/RAC3.
Calcium cation activates PPP3CB group (PPP3CB, PPP3CC, PPP3CA, PPP3R1).
PPP3CB group dephosphorylates NFATC2/NFATC1/NFATC3.
INPP5D/INPPL1 binds FCGR2B.
INPP5D/INPPL1 inhibits Phosphatidylinositol-3,4,5-trisphosphate by dephosphorylation.
The complex of MALT1 + BCL10 + CARD11 activates IKBKG by ubiquitination.
IKBKB phosphorylates NFKBIB/NFKBIA/NFKBIE.
NFKBIB/NFKBIA/NFKBIE dissociates from NFKB1/RELA.

[Genes]
JUN (109371251): transcription factor AP-1 [K04448]
109371257: transcription factor AP-1 [K04448]
CD22 (109372037): B-cell receptor CD22 [K06467]
INPPL1 (109372436): phosphatidylinositol 3,4,5-trisphosphate 5-phosphatase 2 isoform X1 [K15909; EC 3.1.3.86]
PPP3CB (109372443): serine/threonine-protein phosphatase 2B catalytic subunit beta isoform isoform X1 [K04348; EC 3.1.3.16]
109372459: leukocyte immunoglobulin-like receptor [K06512]
109372464: leukocyte immunoglobulin-like receptor [K06512]
109372490: leukocyte immunoglobulin-like receptor [K06512]
109372492: leukocyte immunoglobulin-like receptor [K06512]
NFKB1 (109372541): nuclear factor NF-kappa-B p105 subunit isoform X1 [K02580]
PIK3CA (109372681): phosphatidylinositol 4,5-bisphosphate 3-kinase catalytic subunit alpha isoform isoform X1 [K00922; EC 2.7.1.153]
BCL10 (109372895): B-cell lymphoma/leukemia 10 [K07368]
PTPN6 (109373664): tyrosine-protein phosphatase non-receptor type 6 isoform X1 [K05697; EC 3.1.3.48]
PIK3R3 (109373811): phosphatidylinositol 3-kinase regulatory subunit gamma isoform X1 [K02649]
109374297: guanine nucleotide exchange factor VAV [K05730]
CD79A (109374447): B-cell antigen receptor complex-associated protein alpha chain [K06506]
CR2 (109374503): complement receptor type 2 [K04012]
BTK (109374529): tyrosine-protein kinase BTK [K07370; EC 2.7.10.2]
AKT2 (109374859): RAC-beta serine/threonine-protein kinase [K04456; EC 2.7.11.1]
INPP5D (109375054): phosphatidylinositol 3,4,5-trisphosphate 5-phosphatase 1 [K03084; EC 3.1.3.86]
SOS2 (109375221): son of sevenless homolog 2 [K03099]
109375381: guanine nucleotide exchange factor VAV [K05730]
HRAS (109375639): GTPase HRas isoform X1 [K02833]
SYK (109375897): tyrosine-protein kinase SYK isoform X1 [K05855; EC 2.7.10.2]
PPP3CC (109375958): serine/threonine-protein phosphatase 2B catalytic subunit gamma isoform isoform X1 [K04348; EC 3.1.3.16]
NRAS (109377015): GTPase NRas [K07828]
IKBKG (109377344): NF-kappa-B essential modulator isoform X1 [K07210]
VAV1 (109378054): proto-oncogene vav [K05730]
PLCG2 (109378365): 1-phosphatidylinositol 4,5-bisphosphate phosphodiesterase gamma-2 [K05859; EC 3.1.4.11]
109378735: leukocyte immunoglobulin-like receptor [K06512]
PPP3R1 (109379237): calcineurin subunit B type 1 [K06268]
BLK (109379519): tyrosine-protein kinase Blk isoform X1 [K08890; EC 2.7.10.2]
CHUK (109379632): inhibitor of nuclear factor kappa-B kinase subunit alpha isoform X1 [K04467; EC 2.7.11.10]
CARD11 (109380126): caspase recruitment domain-containing protein 11 isoform X1 [K07367]
RAC1 (109380150): ras-related C3 botulinum toxin substrate 1 [K04392]
CD79B (109380249): B-cell antigen receptor complex-associated protein beta chain isoform X1 [K06507]
PIK3AP1 (109380921): phosphoinositide 3-kinase adapter protein 1 [K12230]
BLNK (109380942): B-cell linker protein isoform X1 [K07371]
AKT1 (109381083): RAC-alpha serine/threonine-protein kinase [K04456; EC 2.7.11.1]
VAV2 (109381168): guanine nucleotide exchange factor VAV2 isoform X1 [K05730]
PIK3CD (109381238): phosphatidylinositol 4,5-bisphosphate 3-kinase catalytic subunit delta isoform [K00922; EC 2.7.1.153]
FOS (109381526): proto-oncogene c-Fos [K04379]
MALT1 (109381749): mucosa-associated lymphoid tissue lymphoma translocation protein 1 isoform X1 [K07369; EC 3.4.22.-]
NFATC2 (109381836): nuclear factor of activated T-cells, cytoplasmic 2 [K17332]
PIK3R2 (109382484): phosphatidylinositol 3-kinase regulatory subunit beta [K02649]
NFKBIE (109382858): NF-kappa-B inhibitor epsilon [K05872]
NFATC1 (109383198): nuclear factor of activated T-cells, cytoplasmic 1 isoform X1 [K04446]
GRB2 (109383688): growth factor receptor-bound protein 2 isoform X1 [K04364]
NFKBIA (109383860): NF-kappa-B inhibitor alpha [K04734]
RELA (109384322): transcription factor p65 isoform X1 [K04735]
RAF1 (109384548): RAF proto-oncogene serine/threonine-protein kinase isoform X1 [K04366; EC 2.7.11.1]
109385150: GTPase HRas-like [K02833]
MAP2K1 (109385252): dual specificity mitogen-activated protein kinase kinase 1 isoform X1 [K04368; EC 2.7.12.2]
AKT3 (109385353): RAC-gamma serine/threonine-protein kinase isoform X1 [K04456; EC 2.7.11.1]
SOS1 (109385471): son of sevenless homolog 1 isoform X1 [K03099]
MAPK3 (109385803): mitogen-activated protein kinase 3 isoform X1 [K04371; EC 2.7.11.24]
CD19 (109385818): B-lymphocyte antigen CD19 [K06465]
109385878: RAC-beta serine/threonine-protein kinase-like isoform X1 [K04456; EC 2.7.11.1]
IKBKB (109386279): inhibitor of nuclear factor kappa-B kinase subunit beta isoform X1 [K07209; EC 2.7.11.10]
PRKCB (109386578): protein kinase C beta type isoform X1 [K19662; EC 2.7.11.13]
GSK3B (109388396): glycogen synthase kinase-3 beta isoform X1 [K03083; EC 2.7.11.26]
MAP2K2 (109388626): dual specificity mitogen-activated protein kinase kinase 2 [K04369; EC 2.7.12.2]
RASGRP3 (109388799): ras guanyl-releasing protein 3 isoform X1 [K12362]
KRAS (109389264): GTPase KRas isoform X1 [K07827]
NFATC3 (109389408): nuclear factor of activated T-cells, cytoplasmic 3 isoform X1 [K17333]
TIMM29 (109391632): uncharacterized protein C19orf52 homolog isoform X1 [K07370; EC 2.7.10.2]
FCGR2B (109392296): low affinity immunoglobulin gamma Fc region receptor II-b isoform X1 [K12560]
109392361: B-cell scaffold protein with ankyrin repeats [K26239]
109392362: B-cell scaffold protein with ankyrin repeats [K26239]
PPP3CA (109392365): serine/threonine-protein phosphatase 2B catalytic subunit alpha isoform isoform X1 [K04348; EC 3.1.3.16]
DAPP1 (109392948): dual adapter for phosphotyrosine and 3-phosphotyrosine and 3-phosphoinositide [K12229]
RAC3 (109393041): ras-related C3 botulinum toxin substrate 3 isoform X1 [K07861]
CD72 (109393784): B-cell differentiation antigen CD72 isoform X1 [K06504]
PIK3CB (109394108): phosphatidylinositol 4,5-bisphosphate 3-kinase catalytic subunit beta isoform [K00922; EC 2.7.1.153]
LYN (109394449): tyrosine-protein kinase Lyn [K05854; EC 2.7.10.2]
RAC2 (109394502): ras-related C3 botulinum toxin substrate 2 [K07860]
MAPK1 (109394900): mitogen-activated protein kinase 1 [K04371; EC 2.7.11.24]
NFKBIB (109395326): NF-kappa-B inhibitor beta [K02581]
PIK3R1 (109395865): phosphatidylinositol 3-kinase regulatory subunit alpha isoform X1 [K02649]
CD81 (109395912): CD81 antigen [K06508]

[Compounds on the reference map, across all species]
Calcium cation; Diacylglycerol; D-myo-Inositol 1,4,5-trisphosphate; Phosphatidylinositol-3,4,5-trisphosphate

[Related pathways]
MAPK signaling pathway; Calcium signaling pathway; NF-kappa B signaling pathway; Ubiquitin mediated proteolysis; PI3K-Akt signaling pathway; Complement and coagulation cascades; Regulation of actin cytoskeleton
